A KEGG organism pathway
Organism: Cyanistes caeruleus (blue tit) (Eukaryotes > Animals > Birds > Passeriformes)
Derived from the reference map by orthology, which does not show that the pathway is active here.

## Interactions and regulation (reference wiring, genes placed by orthology)
- L-Noradrenaline activates ADRB1 and ADRB2.
- ADRB1 activates GNAS.
- GNAS activates ADCY1 group (ADCY1, ADCY2, ADCY5, ADCY6, ADCY7, ADCY8, ADCY9, 111925137 [ADCY8]).
- ADCY1 group activates RAPGEF4.
- RAPGEF4 activates MAPK11 group (MAPK11, MAPK12, MAPK13, MAPK14).
- ADRB2 activates GNAS and GNAI2/GNAI3/111923276 [GNAI].
- GNAI2/GNAI3/111923276 [GNAI] activates MAPK1 and PIK3CG/PIK3R6/PIK3R5.
- PIK3CG/PIK3R6/PIK3R5 activates AKT1/AKT3/111922589 [AKT].
- L-Adrenaline activates ADRB1 and ADRB2.
- Isoproterenol activates ADRB1 and ADRB2.
- KCNK2 binds POPDC1/POPDC2/POPDC3.
- 3',5'-Cyclic AMP activates PRKACB and POPDC1/POPDC2/POPDC3.
- PRKACB activates ATP1A1 group (ATP1A1, ATP1B3, ATP1B1, ATP1B4, FXYD2), SLC9A1, KCNQ1/KCNE1, ATP2B1/ATP2B2/ATP2B4, SLC8A3/SLC8A1, SCN5A group (SCN5A, SCN1B, SCN4B, 111925519 [SCN5A]), CACNA1C group (CACNA1C, CACNA1D, CACNA1S, CACNB2, CACNB3, CACNB4, CACNA2D1, CACNA2D2, CACNA2D3, CACNA2D4, CACNG1, CACNG2, CACNG3, CACNG4, CACNG5, CACNG7), RYR2, TNNI3, PLN and CREB1 group (CREB1, ATF2, ATF4, CREB3L1, CREB3L2, CREB3, CREB3L3, CREB5) by phosphorylation.
- TNNI3 binds TPM1 group (TPM1, TPM2, TPM3, TPM4, 111941056 [TPM2]).
- TPM1 group binds ACTC1.
- ACTC1 binds MYL2 group (MYL2, MYL3, MYL4, 111925389 [MYH6_7], 111922638 [MYH6_7], 111944670 [MYH6_7]).
- PLN binds ATP2A2/ATP2A3.
- PPP2CB group (PPP2CB, PPP2CA, PPP2R2D, PPP2R2B, PPP2R2C, PPP2R2A, PPP2R3C, PPP2R3A, PPP2R3B, PPP2R5C, PPP2R5A, PPP2R5E, PPP2R5D, 111942682 [PPP2C]) inhibits CACNA1C group and RYR2 by dephosphorylation.
- Calcium cation activates CALM2 group (CALM2, CALM1, CALML4, 111923171 [CALM]) and RYR2.
- CALM2 group activates CAMK2A group (CAMK2A, CAMK2D, CAMK2G, CAMK2B).
- CAMK2A group activates SCN5A group, CACNA1C group and RYR2 by phosphorylation.
- PPP1CB/PPP1CC inhibits CACNA1C group and RYR2 by dephosphorylation.
- Calcium cation binds TNNC1.
- TNNC1 binds TNNT2 and TNNI3.
- TNNT2 binds TNNI3.
- TNNT2 dissociates from ACTC1.
- PPP1CB/PPP1CC activates PLN by dephosphorylation.
- CREM inhibits BCL2 and CREB1 group.
- L-Noradrenaline activates ADRA1A/ADRA1B/ADRA1D.
- ADRA1A/ADRA1B/ADRA1D activates GNAQ.
- GNAQ activates PLCB1/PLCB4/PLCB2.
- PLCB1/PLCB4/PLCB2 activates Diacylglycerol and D-myo-Inositol 1,4,5-trisphosphate.
- Diacylglycerol activates PRKCA.
- PRKCA activates MAPK1.
- MAPK1 activates RPS6KA5.
- RPS6KA5 activates CREB1 group by phosphorylation.
- L-Adrenaline activates ADRA1A/ADRA1B/ADRA1D.
- AGT activates AGTR1/AGTR2.
- AGTR1/AGTR2 activates GNAQ.
- PPP2CB group inhibits TNNI3 by dephosphorylation.
- Calcium cation activates PRKCA.

## Genes
- ADRB1 (111930959): beta-1 adrenergic receptor [K04141]
- ADRB2 (111935768): beta-2 adrenergic receptor [K04142]
- GNAS (111938030): guanine nucleotide-binding protein G(s) subunit alpha [K04632]
- ADCY1 (111923918): adenylate cyclase type 1 [K08041; EC 4.6.1.1]
- ADCY2 (111925673): adenylate cyclase type 2 isoform X1 [K08042; EC 4.6.1.1]
- ADCY5 (111932249): adenylate cyclase type 5 [K08045; EC 4.6.1.1]
- ADCY6 (111940536): adenylate cyclase type 6 [K08046; EC 4.6.1.1]
- ADCY7 (111934618): LOW QUALITY PROTEIN: adenylate cyclase type 7 [K08047; EC 4.6.1.1]
- 111925137: adenylate cyclase type 8 isoform X1 [K08048; EC 4.6.1.1]
- ADCY8 (111925138): adenylate cyclase type 8-like [K08048; EC 4.6.1.1]
- ADCY9 (111935874): adenylate cyclase type 9 isoform X1 [K08049; EC 4.6.1.1]
- POPDC1 (111927105): blood vessel epicardial substance isoform X1 [K21108]
- POPDC2 (111938955): popeye domain-containing protein 2 isoform X1 [K26206]
- POPDC3 (111927106): LOW QUALITY PROTEIN: popeye domain-containing protein 3 [K26207]
- KCNK2 (111926195): potassium channel subfamily K member 2 [K04913]
- PRKACB (111932863): cAMP-dependent protein kinase catalytic subunit beta isoform X1 [K04345; EC 2.7.11.11]
- ATP1A1 (111938980): sodium/potassium-transporting ATPase subunit alpha-1 isoform X1 [K01539; EC 7.2.2.13]
- ATP1B3 (111933514): sodium/potassium-transporting ATPase subunit beta-3 [K01540]
- ATP1B1 (111943265): sodium/potassium-transporting ATPase subunit beta-1 [K01540]
- ATP1B4 (111928664): protein ATP1B4 isoform X1 [K01540]
- FXYD2 (111939269): sodium/potassium-transporting ATPase subunit gamma [K01538]
- SLC9A1 (111938953): sodium/hydrogen exchanger 1 [K05742]
- KCNQ1 (111930697): potassium voltage-gated channel subfamily KQT member 1 [K04926]
- KCNE1 (111928814): potassium voltage-gated channel subfamily E member 1 [K04894]
- ATP2B1 (111933482): plasma membrane calcium-transporting ATPase 1 isoform X1 [K05850; EC 7.2.2.10]
- ATP2B2 (111935222): plasma membrane calcium-transporting ATPase 2 isoform X1 [K05850; EC 7.2.2.10]
- ATP2B4 (111939756): plasma membrane calcium-transporting ATPase 4 isoform X1 [K05850; EC 7.2.2.10]
- SLC8A3 (111930894): sodium/calcium exchanger 3 isoform X1 [K05849]
- SLC8A1 (111926558): sodium/calcium exchanger 1 isoform X1 [K05849]
- SCN5A (111925517): sodium channel protein type 5 subunit alpha-like isoform X1 [K04838]
- 111925519: sodium channel protein type 5 subunit alpha-like [K04838]
- SCN1B (111944476): sodium channel subunit beta-1-like [K04845]
- SCN4B (111945445): sodium channel subunit beta-4 isoform X1 [K04848]
- CACNA1C (111928486): voltage-dependent L-type calcium channel subunit alpha-1C [K04850]
- CACNA1D (111935128): voltage-dependent L-type calcium channel subunit alpha-1D isoform X1 [K04851]
- CACNA1S (111939717): voltage-dependent L-type calcium channel subunit alpha-1S [K04857]
- CACNB2 (111924154): voltage-dependent L-type calcium channel subunit beta-2 isoform X1 [K04863]
- CACNB3 (111940551): voltage-dependent L-type calcium channel subunit beta-3 [K04864]
- CACNB4 (111932372): voltage-dependent L-type calcium channel subunit beta-4 [K04865]
- CACNA2D1 (111923300): voltage-dependent calcium channel subunit alpha-2/delta-1 [K04858]
- CACNA2D2 (111935189): voltage-dependent calcium channel subunit alpha-2/delta-2 [K04859]
- CACNA2D3 (111935121): voltage-dependent calcium channel subunit alpha-2/delta-3 [K04860]
- CACNA2D4 (111928463): voltage-dependent calcium channel subunit alpha-2/delta-4 [K04861]
- CACNG1 (111937431): voltage-dependent calcium channel gamma-1 subunit [K04866]
- CACNG2 (111931272): voltage-dependent calcium channel gamma-2 subunit [K04867]
- CACNG3 (111936301): voltage-dependent calcium channel gamma-3 subunit [K04868]
- CACNG4 (111937571): voltage-dependent calcium channel gamma-4 subunit [K04869]
- CACNG5 (111937432): voltage-dependent calcium channel gamma-5 subunit [K04870]
- CACNG7 (111944070): voltage-dependent calcium channel gamma-7 subunit [K04872]
- CALM2 (111927637): calmodulin [K02183]
- CALM1 (111929893): calmodulin-1 [K02183]
- 111923171: calmodulin, striated muscle [K02183]
- CALML4 (111943688): calmodulin-like protein 4 [K02183]
- CAMK2A (111935541): calcium/calmodulin-dependent protein kinase type II subunit alpha isoform X1 [K04515; EC 2.7.11.17]
- CAMK2D (111928996): calcium/calmodulin-dependent protein kinase type II subunit delta isoform X1 [K04515; EC 2.7.11.17]
- CAMK2G (111931070): calcium/calmodulin-dependent protein kinase type II subunit gamma isoform X1 [K04515; EC 2.7.11.17]
- CAMK2B (111945916): calcium/calmodulin-dependent protein kinase type II subunit beta-like [K04515; EC 2.7.11.17]
- RYR2 (111927063): ryanodine receptor 2 [K04962]
- PPP2CB (111928993): serine/threonine-protein phosphatase 2A catalytic subunit beta isoform [K04382; EC 3.1.3.16]
- PPP2CA (111935602): serine/threonine-protein phosphatase 2A catalytic subunit alpha isoform [K04382; EC 3.1.3.16]
- 111942682: serine/threonine-protein phosphatase 2A catalytic subunit beta isoform-like [K04382; EC 3.1.3.16]
- PPP2R2D (111931658): serine/threonine-protein phosphatase 2A 55 kDa regulatory subunit B delta isoform [K04354]
- PPP2R2B (111935427): serine/threonine-protein phosphatase 2A 55 kDa regulatory subunit B beta isoform [K04354]
- PPP2R2C (111928208): protein phosphatase 2, regulatory subunit B, gamma isoform X1 [K04354]
- PPP2R2A (111938800): serine/threonine-protein phosphatase 2A 55 kDa regulatory subunit B alpha isoform isoform X1 [K04354]
- PPP2R3C (111930022): serine/threonine-protein phosphatase 2A regulatory subunit B'' subunit gamma [K11583]
- PPP2R3A (111933691): serine/threonine-protein phosphatase 2A regulatory subunit B'' subunit alpha isoform X1 [K11583]
- PPP2R3B (111945861): serine/threonine-protein phosphatase 2A regulatory subunit B'' subunit beta isoform X1 [K11583]
- PPP2R5C (111929809): serine/threonine-protein phosphatase 2A 56 kDa regulatory subunit gamma isoform isoform X1 [K11584]
- PPP2R5A (111926183): serine/threonine-protein phosphatase 2A 56 kDa regulatory subunit alpha isoform [K11584]
- PPP2R5E (111929728): serine/threonine-protein phosphatase 2A 56 kDa regulatory subunit epsilon isoform isoform X1 [K11584]
- PPP2R5D (111926353): serine/threonine-protein phosphatase 2A 56 kDa regulatory subunit delta isoform [K11584]
- PPP1CB (111927633): serine/threonine-protein phosphatase PP1-beta catalytic subunit isoform X1 [K06269; EC 3.1.3.16]
- PPP1CC (111936713): serine/threonine-protein phosphatase PP1-gamma catalytic subunit [K06269; EC 3.1.3.16]
- TNNC1 (111935166): troponin C, slow skeletal and cardiac muscles [K05865]
- TNNI3 (111942621): troponin I, cardiac muscle-like [K12044]
- TNNT2 (111939652): troponin T, cardiac muscle isoform X1 [K12045]
- TPM1 (111934219): tropomyosin alpha-1 chain isoform X1 [K10373]
- 111941056: tropomyosin beta chain-like [K10374]
- TPM2 (111942319): tropomyosin alpha-4 chain isoform X1 [K10374]
- TPM3 (111939456): tropomyosin alpha-3 chain isoform X1 [K09290]
- TPM4 (111940187): tropomyosin alpha-4 chain isoform X1 [K10375]
- ACTC1 (111942704): actin, alpha cardiac muscle 1 [K12314]
- 111925389: LOW QUALITY PROTEIN: myosin-7-like [K17751]
- 111922638: LOW QUALITY PROTEIN: myosin-6-like [K17751]
- 111944670: myosin-6-like [K17751]
- MYL2 (111936417): myosin regulatory light chain 2, ventricular/cardiac muscle isoform [K10351]
- MYL3 (111925574): myosin light chain 3 [K12749]
- MYL4 (111939923): myosin light chain 4 [K12750]
- PLN (111927187): cardiac phospholamban [K05852]
- ATP2A2 (111936382): sarcoplasmic/endoplasmic reticulum calcium ATPase 2 isoform X1 [K05853; EC 7.2.2.10]
- ATP2A3 (111937672): sarcoplasmic/endoplasmic reticulum calcium ATPase 3 [K05853; EC 7.2.2.10]
- AGT (111926123): angiotensinogen-like isoform X1 [K09821]
- AGT (111926896): angiotensinogen isoform X1 [K09821]
- AGTR1 (111933486): type-1 angiotensin II receptor [K04166]
- AGTR2 (111928643): type-2 angiotensin II receptor [K04167]
- ADRA1A (111938797): alpha-1A adrenergic receptor [K04135]
- ADRA1B (111935785): alpha-1B adrenergic receptor [K04136]
- ADRA1D (111929107): alpha-1D adrenergic receptor [K04137]
- GNAQ (111940710): guanine nucleotide-binding protein G(q) subunit alpha [K04634]
- PLCB1 (111926455): 1-phosphatidylinositol 4,5-bisphosphate phosphodiesterase beta-1 [K05858; EC 3.1.4.11]
- PLCB4 (111926460): 1-phosphatidylinositol 4,5-bisphosphate phosphodiesterase beta-4 isoform X1 [K05858; EC 3.1.4.11]
- PLCB2 (111930495): 1-phosphatidylinositol 4,5-bisphosphate phosphodiesterase beta-2 isoform X1 [K05858; EC 3.1.4.11]
- PRKCA (111937433): protein kinase C alpha type isoform X1 [K02677; EC 2.7.11.13]
- MAPK1 (111936534): mitogen-activated protein kinase 1 [K04371; EC 2.7.11.24]
- RPS6KA5 (111929890): ribosomal protein S6 kinase alpha-5 isoform X1 [K04445; EC 2.7.11.1]
- CREB1 (111932010): cyclic AMP-responsive element-binding protein 1 [K05870]
- ATF2 (111932059): cyclic AMP-dependent transcription factor ATF-2 isoform X1 [K04450]
- ATF4 (111934860): cyclic AMP-dependent transcription factor ATF-4 [K04374]
- CREB3L1 (111930186): cyclic AMP-responsive element-binding protein 3-like protein 1 isoform X1 [K09048]
- CREB3L2 (111936759): cyclic AMP-responsive element-binding protein 3-like protein 2 [K09048]
- CREB3 (111941176): cyclic AMP-responsive element-binding protein 3 [K09048]
- CREB3L3 (111940201): cyclic AMP-responsive element-binding protein 3-like protein 3 isoform X1 [K09048]
- CREB5 (111923428): cyclic AMP-responsive element-binding protein 5 isoform X1 [K09047]
- CREM (111924079): cAMP-responsive element modulator isoform X1 [K09052]
- BCL2 (111923860): apoptosis regulator Bcl-2 [K02161]
- RAPGEF4 (111932077): rap guanine nucleotide exchange factor 4 isoform X1 [K04351]
- MAPK11 (111922987): mitogen-activated protein kinase 11 [K04441; EC 2.7.11.24]
- MAPK12 (111923053): mitogen-activated protein kinase 12 [K04441; EC 2.7.11.24]
- MAPK13 (111939795): mitogen-activated protein kinase 13 [K04441; EC 2.7.11.24]
- MAPK14 (111939796): mitogen-activated protein kinase 14 isoform X1 [K04441; EC 2.7.11.24]
- 111923276: guanine nucleotide-binding protein G(i) subunit alpha-1 [K04630]
- GNAI2 (111935142): guanine nucleotide-binding protein G(i) subunit alpha-2 [K04630]
- GNAI3 (111939887): guanine nucleotide-binding protein G(k) subunit alpha [K04630]
- PIK3CG (111922996): phosphatidylinositol 4,5-bisphosphate 3-kinase catalytic subunit gamma isoform isoform X1 [K21289; EC 2.7.1.153]
- PIK3R6 (111937183): phosphoinositide 3-kinase regulatory subunit 6 isoform X1 [K21290]
- PIK3R5 (111937185): phosphoinositide 3-kinase regulatory subunit 5 [K21290]
- AKT1 (111929760): RAC-alpha serine/threonine-protein kinase [K04456; EC 2.7.11.1]
- 111922589: RAC-beta serine/threonine-protein kinase-like isoform X1 [K04456; EC 2.7.11.1]
- AKT3 (111927570): RAC-gamma serine/threonine-protein kinase [K04456; EC 2.7.11.1]

Name of this pathway: Adrenergic signaling in cardiomyocytes - Cyanistes caeruleus (blue tit)
KEGG pathway ccae04261
Class: Organismal Systems > Circulatory system
